IMP biosynthesis via de novo pathway in Candidatus Nitrosopelagicus brevis

Class: Purine metabolism. Proteins placed by automatic annotation (unreviewed entries).

Sub-pathway: N(1)-(5-phospho-D-ribosyl)glycinamide from 5-phospho-alpha-D-ribose 1-diphosphate
Step 1 of 2: amidophosphoribosyltransferase (EC 2.4.2.14). Genes: purF (A7X95_01315, A0A0A7V2F6)
  5-phospho-beta-D-ribosylamine + L-glutamate + diphosphate = 5-phospho-alpha-D-ribose 1-diphosphate + L-glutamine + H2O [RHEA:14905]
Step 2 of 2: phosphoribosylamine--glycine ligase (EC 6.3.4.13). Genes: purD (A7X95_02480, A0A0A7V0X6)
  5-phospho-beta-D-ribosylamine + glycine + ATP = N(1)-(5-phospho-beta-D-ribosyl)glycinamide + ADP + phosphate + H(+) [RHEA:17453]

Sub-pathway: N(2)-formyl-N(1)-(5-phospho-D-ribosyl)glycinamide from N(1)-(5-phospho-D-ribosyl)glycinamide (10-formyl THF route)
Step 1 of 1: phosphoribosylglycinamide formyltransferase 1 (EC 2.1.2.2). Genes: A7X95_02455 (A0A0A7V0Q0)
  N(1)-(5-phospho-beta-D-ribosyl)glycinamide + (6R)-10-formyltetrahydrofolate = N(2)-formyl-N(1)-(5-phospho-beta-D-ribosyl)glycinamide + (6S)-5,6,7,8-tetrahydrofolate + H(+) [RHEA:15053]

Sub-pathway: 5-amino-1-(5-phospho-D-ribosyl)imidazole from N(2)-formyl-N(1)-(5-phospho-D-ribosyl)glycinamide
Step 1 of 2: phosphoribosylformylglycinamidine synthase (EC 6.3.5.3). Genes: purL (A7X95_01310, A0A0A7V165)
  N(2)-formyl-N(1)-(5-phospho-beta-D-ribosyl)glycinamide + L-glutamine + ATP + H2O = 2-formamido-N(1)-(5-O-phospho-beta-D-ribosyl)acetamidine + L-glutamate + ADP + phosphate + H(+) [RHEA:17129]
Step 1 of 2: phosphoribosylformylglycinamidine synthase (EC 6.3.5.3); glutaminase (EC 3.5.1.2). Genes: purQ (A7X95_01305, A0A0A7V668)
  N(2)-formyl-N(1)-(5-phospho-beta-D-ribosyl)glycinamide + L-glutamine + ATP + H2O = 2-formamido-N(1)-(5-O-phospho-beta-D-ribosyl)acetamidine + L-glutamate + ADP + phosphate + H(+) [RHEA:17129]
  L-glutamine + H2O = L-glutamate + NH4(+) [RHEA:15889]
Step 2 of 2: phosphoribosylformylglycinamidine cyclo-ligase (EC 6.3.3.1). Genes: purM (A7X95_02875, A0A0A7V2S1)
  2-formamido-N(1)-(5-O-phospho-beta-D-ribosyl)acetamidine + ATP = 5-amino-1-(5-phospho-beta-D-ribosyl)imidazole + ADP + phosphate + H(+) [RHEA:23032]

Sub-pathway: 5-amino-1-(5-phospho-D-ribosyl)imidazole-4-carboxylate from 5-amino-1-(5-phospho-D-ribosyl)imidazole (N5-CAIR route)
Step 1 of 2: 5-(carboxyamino)imidazole ribonucleotide synthase (EC 6.3.4.18). Genes: purK (A7X95_01590, A0A0A7V5M1)
  5-amino-1-(5-phospho-beta-D-ribosyl)imidazole + hydrogencarbonate + ATP = 5-carboxyamino-1-(5-phospho-D-ribosyl)imidazole + ADP + phosphate + 2 H(+) [RHEA:19317]
Step 2 of 2: 5-(carboxyamino)imidazole ribonucleotide mutase (EC 5.4.99.18). Genes: purE (A7X95_01595, A0A2R6TD01)
  5-carboxyamino-1-(5-phospho-D-ribosyl)imidazole + H(+) = 5-amino-1-(5-phospho-D-ribosyl)imidazole-4-carboxylate [RHEA:13193]

Sub-pathway: 5-amino-1-(5-phospho-D-ribosyl)imidazole-4-carboxamide from 5-amino-1-(5-phospho-D-ribosyl)imidazole-4-carboxylate
Step 1 of 2: phosphoribosylaminoimidazolesuccinocarboxamide synthase (EC 6.3.2.6). Genes: purC (A7X95_01330, A0A0A7V1T7)
  5-amino-1-(5-phospho-D-ribosyl)imidazole-4-carboxylate + L-aspartate + ATP = (2S)-2-[5-amino-1-(5-phospho-beta-D-ribosyl)imidazole-4-carboxamido]succinate + ADP + phosphate + 2 H(+) [RHEA:22628]
Step 2 of 2: adenylosuccinate lyase (EC 4.3.2.2). Genes: A7X95_06700 (A0A0A7V921)
  N(6)-(1,2-dicarboxyethyl)-AMP = fumarate + AMP [RHEA:16853]
  (2S)-2-[5-amino-1-(5-phospho-beta-D-ribosyl)imidazole-4-carboxamido]succinate = 5-amino-1-(5-phospho-beta-D-ribosyl)imidazole-4-carboxamide + fumarate [RHEA:23920]

Sub-pathway: 5-formamido-1-(5-phospho-D-ribosyl)imidazole-4-carboxamide from 5-amino-1-(5-phospho-D-ribosyl)imidazole-4-carboxamide (formate route)
Step 1 of 1: formate--phosphoribosylaminoimidazolecarboxamide ligase (EC 6.3.4.23). Genes: purP (A7X95_01740, A0A0A7V1J7)
  5-amino-1-(5-phospho-beta-D-ribosyl)imidazole-4-carboxamide + formate + ATP = 5-formamido-1-(5-phospho-D-ribosyl)imidazole-4-carboxamide + ADP + phosphate [RHEA:24836]
